23S rRNA modification in Methyloligella GL2

Genome GCF_013341275.1 (Alphaproteobacteria); 4 of 12 orthologous groups present.

- RlmE, 23S rRNA U2552 (ribose-2'-O)-methylase RlmE/FtsJ (COG0293; EC 2.1.1.166): HT051_RS06940 (WP_174541362.1, 239 aa)
  uridine(2552) in 23S rRNA + S-adenosyl-L-methionine = 2'-O-methyluridine(2552) in 23S rRNA + S-adenosyl-L-homocysteine + H(+)
- RlmH, 23S rRNA pseudoU1915 N3-methylase RlmH (COG1576; EC 2.1.1.177): HT051_RS02170 (WP_174542820.1, 160 aa)
  pseudouridine(1915) in 23S rRNA + S-adenosyl-L-methionine = N(3)-methylpseudouridine(1915) in 23S rRNA + S-adenosyl-L-homocysteine + H(+)
- RlmN, 23S rRNA A2503 and tRNA A37 adenine C2-methylase RlmN (COG0820; EC 2.1.1.192): HT051_RS01900 (WP_246810280.1, 389 aa)
  (1) adenosine(2503) in 23S rRNA + 2 reduced [2Fe-2S]-[ferredoxin] + 2 S-adenosyl-L-methionine = 2-methyladenosine(2503) in 23S rRNA + 5'-deoxyadenosine + L-methionine + 2 oxidized [2Fe-2S]-[ferredoxin] + S-adenosyl-L-homocysteine. (2) adenosine(37) in tRNA + 2 reduced [2Fe-2S]-[ferredoxin] + 2 S-adenosyl-L-methionine = 2-methyladenosine(37) in tRNA + 5'-deoxyadenosine + L-methionine + 2 oxidized [2Fe-2S]-[ferredoxin] + S-adenosyl-L-homocysteine
- RluA, 23S rRNA- or tRNA-specific pseudouridine synthase RluA (COG0564; EC 5.4.99.28;EC 5.4.99.29): HT051_RS05085 (WP_174541030.1, 339 aa), HT051_RS07965 (WP_174541545.1, 341 aa)
  uridine(32) in tRNA = pseudouridine(32) in tRNA; uridine(746) in 23S rRNA = pseudouridine(746) in 23S rRNA
Not found in this genome: RlmF (COG3129), RlmJ (COG2961), RlmK (COG1092), RlmL (COG0116), RlmM (COG2933), RlhA (COG0826), MrnC (COG1939), YhaM (COG3481)
